Organism: Citrus clementina
Source: MapMan bin assignment (PLAZA 5.0)

Hydroxylase activities (5):
- LOC18039008 (protein LUTEIN DEFICIENT 5, chloroplastic)
- LOC18031578 (beta-carotene hydroxylase 2, chloroplastic)
- LOC18048146 (beta-carotene 3-hydroxylase 1, chloroplastic)
- LOC18038441 (cytochrome P450 97B2, chloroplastic)
- LOC18038036 (carotene epsilon-monooxygenase, chloroplastic)

Violaxanthin de-epoxidase (1):
- LOC18049272 (violaxanthin de-epoxidase, chloroplastic)

Zeaxanthin epoxidase (2):
LOC18036921, LOC18036737

Neoxanthin synthase (1):
- LOC18039410 (protein ABA DEFICIENT 4, chloroplastic)

Neoxanthin cofactor (1):
LOC18045100

MapMan bin: Secondary metabolism > terpenoids > carotenoid biosynthesis > xanthophylls
Identifier: 9.1.6.2
Parent bin: Secondary metabolism > terpenoids > carotenoid biosynthesis
Child terms with annotated genes: Secondary metabolism > terpenoids > carotenoid biosynthesis > xanthophylls > carotenoid hydroxylase activities (5); Secondary metabolism > terpenoids > carotenoid biosynthesis > xanthophylls > violaxanthin de-epoxidase (VDE) (1); Secondary metabolism > terpenoids > carotenoid biosynthesis > xanthophylls > zeaxanthin epoxidase (ZEP) (2); Secondary metabolism > terpenoids > carotenoid biosynthesis > xanthophylls > neoxanthin synthase (ABA4) (1); Secondary metabolism > terpenoids > carotenoid biosynthesis > xanthophylls > neoxanthin biosynthesis cofactor (NXD1) (1)
